Riboflavin biosynthesis in Cereibacter sphaeroides 2.4.1

Class: Cofactor biosynthesis. Proteins placed by automatic annotation (unreviewed entries).

Sub-pathway: 2-hydroxy-3-oxobutyl phosphate from D-ribulose 5-phosphate
Step 1 of 1: 3,4-dihydroxy-2-butanone-4-phosphate synthase (EC 4.1.99.12). Genes: ribBA (RSP_0757, Q3IZU9)
  D-ribulose 5-phosphate = (2S)-2-hydroxy-3-oxobutyl phosphate + formate + H(+) [RHEA:18457]

Sub-pathway: 5-amino-6-(D-ribitylamino)uracil from GTP
Step 1 of 4: GTP cyclohydrolase II (EC 3.5.4.25). Genes: ribA (RSP_0846, Q3IZK7)
  GTP + 4 H2O = 2,5-diamino-6-hydroxy-4-(5-phosphoribosylamino)-pyrimidine + formate + 2 phosphate + 3 H(+) [RHEA:23704]
Step 2 of 4: diaminohydroxyphosphoribosylaminopyrimidine deaminase (EC 3.5.4.26); 5-amino-6-(5-phosphoribosylamino)uracil reductase (EC 1.1.1.193). Genes: RSP_0393 (Q3J0W7)
  2,5-diamino-6-hydroxy-4-(5-phosphoribosylamino)-pyrimidine + H2O + H(+) = 5-amino-6-(5-phospho-D-ribosylamino)uracil + NH4(+) [RHEA:21868]
  5-amino-6-(5-phospho-D-ribitylamino)uracil + NADP(+) = 5-amino-6-(5-phospho-D-ribosylamino)uracil + NADPH + H(+) [RHEA:17845]

Sub-pathway: riboflavin from 2-hydroxy-3-oxobutyl phosphate and 5-amino-6-(D-ribitylamino)uracil
Step 1 of 2: 6,7-dimethyl-8-ribityllumazine synthase (EC 2.5.1.78). Genes: ribH1 (RSP_0756, Q3IZV0)
  (2S)-2-hydroxy-3-oxobutyl phosphate + 5-amino-6-(D-ribitylamino)uracil = 6,7-dimethyl-8-(1-D-ribityl)lumazine + phosphate + 2 H2O + H(+) [RHEA:26152]
